AGORA2 Kallipyga gabonensis DSM 100575: Folate metabolism
Organism: Kallipyga gabonensis DSM 100575
20 reactions and 14 genes.
Reactions are grouped by the subsystem they have in other AGORA2 strains.

1. alkaline phosphatase (Dihydroneopterin), EC 3.1.3.1
   7,8-dihydroneopterin 3-triphosphate(4-) + 3 H2O → Dihydroneopterin + 2 H+ + 3 phosphate  (cytoplasm)
   Genes: BN2373_RS02125

2. dihydropteroate synthase, EC 2.5.1.15
   2-Amino-4-hydroxy-6-hydroxymethyl-7,8-dihydropteridine + 4-Aminobenzoate → Dihydropteroate + H2O  (cytoplasm)
   Genes: BN2373_RS02130 or BN2373_RS02135

3. dihydrofolate synthase, EC 6.3.2.12
   ATP + Dihydropteroate + L-glutamate → ADP + 7,8-Dihydrofolate + H+ + phosphate  (cytoplasm)
   Genes: (BN2373_RS05830 or BN2373_RS02140) and (BN2373_RS05830 or BN2373_RS02140)

4. dihydrofolate reductase, EC 1.5.1.3
   7,8-Dihydrofolate + NADP+ ⇌ Folate + NADPH  (cytoplasm)
   Genes: BN2373_RS01995

5. Dihydrofolate Reductase, EC 1.5.1.3
   7,8-Dihydrofolate + H+ + NADPH ⇌ NADP+ + 5,6,7,8-Tetrahydrofolate  (cytoplasm)
   Genes: BN2373_RS01995

6. TetrahydrofolateL-glutamate gamma-ligase (ADP-forming), EC 6.3.2.17
   ATP + L-glutamate + 5,6,7,8-Tetrahydrofolate → ADP + H+ + phosphate + Tetrahydrofolyl-[Glu](2)  (cytoplasm)
   Genes: BN2373_RS05830 or BN2373_RS02140

7. Formate-Tetrahydrofolate Ligase, EC 6.3.2.17
   ATP + Formate + 5,6,7,8-Tetrahydrofolate → 10-Formyltetrahydrofolate + ADP + phosphate  (cytoplasm)
   Genes: BN2373_RS05825

8. Folylpolyglutamate Synthetase (10Fthf), EC 6.3.2.17
   10-Formyltetrahydrofolate + ATP + 4 L-glutamate → 10-formyltetrahydrofolate-[Glu](5) + ADP + 3 H2O + H+ + phosphate  (cytoplasm)
   Genes: (BN2373_RS05830 or BN2373_RS02140) and (BN2373_RS02140 or BN2373_RS05830)

9. Methenyltetrahydrofolate Cyclohydrolase, EC 3.5.4.9
   H2O + 5,10-Methenyltetrahydrofolate ⇌ 10-Formyltetrahydrofolate + H+  (cytoplasm)
   Genes: BN2373_RS05975

10. Glutamate formiminotransferase (EC 2.1.2.5) @ Glutamate formyltransferase
   5-Formiminotetrahydrofolate + L-glutamate ⇌ N-Formimidoyl-L-glutamate + H+ + 5,6,7,8-Tetrahydrofolate  (cytoplasm)
   Genes: BN2373_RS02920 or BN2373_RS02920

11. rxn03005
   N2-Formyl-N1-(5-phospho-D-ribosyl)glycinamide + 2 H+ + 5,6,7,8-Tetrahydrofolate ⇌ N1-(5-Phospho-D-ribosyl)glycinamide + H2O + 5,10-Methenyltetrahydrofolate  (cytoplasm)
   Genes: BN2373_RS04340

12. Formiminotetrahydrofolate Cyclodeaminase (Ec 4.3.1.4), EC 3.2.1.18
   5-Formiminotetrahydrofolate + 2 H+ ⇌ 5,10-Methenyltetrahydrofolate + Ammonium  (cytoplasm)
   Genes: BN2373_RS02925

13. Methylenetetrahydrofolate Dehydrogenase (NADP), EC 1.5.1.5
   5,10-Methylenetetrahydrofolate + NADP+ ⇌ 5,10-Methenyltetrahydrofolate + NADPH  (cytoplasm)
   Genes: BN2373_RS05975

14. 5-Formethyltetrahydrofolate Cyclo-Ligase, EC 6.3.3.2
   5-formyltetrahydrofolate(2-) + ATP → ADP + 5,10-Methenyltetrahydrofolate + phosphate  (cytoplasm)
   Genes: BN2373_RS04405

15. 2-amino-4-hydroxy-6-hydroxymethyldihydropteridine diphosphokinase, EC 2.7.6.3
   2-Amino-4-hydroxy-6-hydroxymethyl-7,8-dihydropteridine + ATP → 2-Amino-4-hydroxy-6-hydroxymethyl-7,8-dihydropteridine diphosphate + AMP + H+  (cytoplasm)
   Genes: BN2373_RS02135

16. dihydropteroate synthase, EC 2.5.1.15
   2-Amino-4-hydroxy-6-hydroxymethyl-7,8-dihydropteridine diphosphate + 4-Aminobenzoate → Dihydropteroate + Diphosphate  (cytoplasm)
   Genes: BN2373_RS02130 or BN2373_RS02135

17. GTP 7, 8-8, 9-Dihydrolase, EC 3.5.4.16
   GTP + H2O → Formamidopyrimidine nucleoside triphosphate  (cytoplasm)
   Genes: BN2373_RS02120

18. Formamidopyrimidine Nucleoside Triphosphate 7, 8-8, 9-Dihydrolase, EC 3.5.4.16
   Formamidopyrimidine nucleoside triphosphate + H2O → 2,5-Diaminopyrimidine nucleoside triphosphate + Formate + H+  (cytoplasm)
   Genes: BN2373_RS02120

19. GTP 7, 8-8, 9-Dihydrolase, EC 3.5.4.16
   2,5-Diaminopyrimidine nucleoside triphosphate → 2,5-Diamino-6-(5-triphosphoryl-3,4-trihydroxy-2-oxopentyl)- amino-4-oxopyrimidine  (cytoplasm)
   Genes: BN2373_RS02120

20. 2-Amino-4-Hydroxy-6- (Erythro-1, 2, 3-Trihydroxypropyl) Dihydropteridine Triphosphate 7, 8-8, 9-Dihydrolase, EC 3.5.4.16
   7,8-dihydroneopterin 3-triphosphate(4-) + H2O → 2,5-Diamino-6-(5-triphosphoryl-3,4-trihydroxy-2-oxopentyl)- amino-4-oxopyrimidine  (cytoplasm)
   Genes: BN2373_RS02120 or BN2373_RS05345

Genes: BN2373_RS02125, BN2373_RS01995, BN2373_RS05830, BN2373_RS02140, BN2373_RS02130, BN2373_RS02135, BN2373_RS02925, BN2373_RS04405, BN2373_RS05825, BN2373_RS02920, BN2373_RS05975, BN2373_RS04340, BN2373_RS02120, BN2373_RS05345